EMBL GEMs Rhodococcus kyotonensis KB10: Transport, Inner Membrane
Organism: Rhodococcus kyotonensis KB10
132 reactions and 89 genes.
The model file names no subsystems; reactions are grouped by the subsystem or pathway that their identifiers have in BiGG, VMH, KEGG or MetaCyc, so a group may be only a fragment of its pathway.

1. 1,2 diacylglycerol transport via flipping (periplasm to cytoplasm, n-C16:0)
   1,2-Diacyl-sn-glycerol (dihexadecanoyl, n-C16:0) [periplasm] -> 1,2-Diacyl-sn-glycerol (dihexadecanoyl, n-C16:0) [cytosol]

2. 2-Acyl-sn-glycero-3-phosphatidate (n-C12:0) transporter via facilitated diffusion (periplasm)
   2-dodecanoyl-sn-glycerol 3-phosphate [periplasm] -> 2-dodecanoyl-sn-glycerol 3-phosphate [cytosol]

3. 2-Acyl-sn-glycero-3-phosphatidate (n-C14:0) transporter via facilitated diffusion (periplasm)
   2-tetradecanoyl-sn-glycerol 3-phosphate [periplasm] -> 2-tetradecanoyl-sn-glycerol 3-phosphate [cytosol]

4. 2-Acyl-sn-glycero-3-phosphatidate (n-C14:1) transporter via facilitated diffusion (periplasm)
   2-tetradec-7-enoyl-sn-glycerol 3-phosphate [periplasm] -> 2-tetradec-7-enoyl-sn-glycerol 3-phosphate [cytosol]

5. 2-Acyl-sn-glycero-3-phosphatidate (n-C16:1) transporter via facilitated diffusion (periplasm)
   2-hexadec-9-enoyl-sn-glycerol 3-phosphate [periplasm] -> 2-hexadec-9-enoyl-sn-glycerol 3-phosphate [cytosol]

6. 2-Acyl-sn-glycero-3-phosphatidate (n-C18:0) transporter via facilitated diffusion (periplasm)
   2-octadecanoyl-sn-glycerol 3-phosphate [periplasm] -> 2-octadecanoyl-sn-glycerol 3-phosphate [cytosol]

7. 2-Acyl-sn-glycero-3-phosphatidate (n-C18:1) transporter via facilitated diffusion (periplasm)
   2-octadec-11-enoyl-sn-glycerol 3-phosphate [periplasm] -> 2-octadec-11-enoyl-sn-glycerol 3-phosphate [cytosol]

8. 2-Acyl-sn-glycero-3-phosphoethanolamine (n-C12:0) transporter via facilitated diffusion (periplasm)
   2-Acyl-sn-glycero-3-phosphoethanolamine (n-C12:0) [periplasm] -> 2-Acyl-sn-glycero-3-phosphoethanolamine (n-C12:0) [cytosol]

9. 2-Acyl-sn-glycero-3-phosphoethanolamine (n-C14:0) transporter via facilitated diffusion (periplasm)
   2-Acyl-sn-glycero-3-phosphoethanolamine (n-C14:0) [periplasm] -> 2-Acyl-sn-glycero-3-phosphoethanolamine (n-C14:0) [cytosol]

10. 2-Acyl-sn-glycero-3-phosphoethanolamine (n-C14:1) transporter via facilitated diffusion (periplasm)
   2-Acyl-sn-glycero-3-phosphoethanolamine (n-C14:1) [periplasm] -> 2-Acyl-sn-glycero-3-phosphoethanolamine (n-C14:1) [cytosol]

11. 2-Acyl-sn-glycero-3-phosphoethanolamine (n-C16:0) transporter via facilitated diffusion (periplasm)
   2-Acyl-sn-glycero-3-phosphoethanolamine (n-C16:0) [periplasm] -> 2-Acyl-sn-glycero-3-phosphoethanolamine (n-C16:0) [cytosol]

12. 2-Acyl-sn-glycero-3-phosphoethanolamine (n-C16:1) transporter via facilitated diffusion (periplasm)
   2-Acyl-sn-glycero-3-phosphoethanolamine (n-C16:1) [periplasm] -> 2-Acyl-sn-glycero-3-phosphoethanolamine (n-C16:1) [cytosol]

13. 2-Acyl-sn-glycero-3-phosphoethanolamine (n-C18:0) transporter via facilitated diffusion (periplasm)
   2-Acyl-sn-glycero-3-phosphoethanolamine (n-C18:0) [periplasm] -> 2-Acyl-sn-glycero-3-phosphoethanolamine (n-C18:0) [cytosol]

14. 2-Acyl-sn-glycero-3-phosphoethanolamine (n-C18:1) transporter via facilitated diffusion (periplasm)
   2-Acyl-sn-glycero-3-phosphoethanolamine (n-C18:1) [periplasm] -> 2-Acyl-sn-glycero-3-phosphoethanolamine (n-C18:1) [cytosol]

15. 2-Acyl-sn-glycero-3-phosphoglycerol (n-C12:0) transporter via facilitated diffusion (periplasm)
   2-Acyl-sn-glycero-3-phosphoglycerol (n-C12:0) [periplasm] -> 2-Acyl-sn-glycero-3-phosphoglycerol (n-C12:0) [cytosol]

16. 2-Acyl-sn-glycero-3-phosphoglycerol (n-C14:0) transporter via facilitated diffusion (periplasm)
   2-Acyl-sn-glycero-3-phosphoglycerol (n-C14:0) [periplasm] -> 2-Acyl-sn-glycero-3-phosphoglycerol (n-C14:0) [cytosol]

17. 2-Acyl-sn-glycero-3-phosphoglycerol (n-C14:1) transporter via facilitated diffusion (periplasm)
   2-Acyl-sn-glycero-3-phosphoglycerol (n-C14:1) [periplasm] -> 2-Acyl-sn-glycero-3-phosphoglycerol (n-C14:1) [cytosol]

18. 2-Acyl-sn-glycero-3-phosphoglycerol (n-C16:0) transporter via facilitated diffusion (periplasm)
   2-Acyl-sn-glycero-3-phosphoglycerol (n-C16:0) [periplasm] -> 2-Acyl-sn-glycero-3-phosphoglycerol (n-C16:0) [cytosol]

19. 2-Acyl-sn-glycero-3-phosphoglycerol (n-C16:1) transporter via facilitated diffusion (periplasm)
   2-Acyl-sn-glycero-3-phosphoglycerol (n-C16:1) [periplasm] -> 2-Acyl-sn-glycero-3-phosphoglycerol (n-C16:1) [cytosol]

20. 2-Acyl-sn-glycero-3-phosphoglycerol (n-C18:0) transporter via facilitated diffusion (periplasm)
   2-Acyl-sn-glycero-3-phosphoglycerol (n-C18:0) [periplasm] -> 2-Acyl-sn-glycero-3-phosphoglycerol (n-C18:0) [cytosol]

21. 2-Acyl-sn-glycero-3-phosphoglycerol (n-C18:1) transporter via facilitated diffusion (periplasm)
   2-Acyl-sn-glycero-3-phosphoglycerol (n-C18:1) [periplasm] -> 2-Acyl-sn-glycero-3-phosphoglycerol (n-C18:1) [cytosol]

22. 2DHGLCNkt tpp
   H+ [periplasm] + 2-Dehydro-D-gluconate [periplasm] -> H+ [cytosol] + 2-Dehydro-D-gluconate [cytosol]

23. 3OXOADPt LPAREN pp RPAREN
   H+ [periplasm] + 3-Oxoadipate [periplasm] <-> H+ [cytosol] + 3-Oxoadipate [cytosol]
   Genes: WP_068422890.1

24. 4 hydroxyphenylacetate transport in via proton symport periplasm
   H+ [periplasm] + 4-Hydroxyphenylacetate [periplasm] -> H+ [cytosol] + 4-Hydroxyphenylacetate [cytosol]
   Genes: WP_068421985.1 or WP_068428309.1 or WP_068429828.1 or WP_084423830.1

25. Acetate reversible transport via proton symport (periplasm)
   Acetate [periplasm] + H+ [periplasm] <-> Acetate [cytosol] + H+ [cytosol]
   Genes: WP_068424605.1

26. Na+/Acetate symport (periplasm)
   Acetate [periplasm] + Sodium [periplasm] <-> Acetate [cytosol] + Sodium [cytosol]
   Genes: WP_068424605.1

27. 2-oxoglutarate reversible transport via symport (periplasm)
   2-Oxoglutarate [periplasm] + H+ [periplasm] <-> 2-Oxoglutarate [cytosol] + H+ [cytosol]
   Genes: WP_068422890.1 or WP_068423398.1

28. Allantoin transport in via proton symport (periplasm)
   Allantoin [periplasm] + H+ [periplasm] <-> Allantoin [cytosol] + H+ [cytosol]
   Genes: WP_068432404.1

29. L-asparagine reversible transport via proton symport (periplasm)
   L-Asparagine [periplasm] + H+ [periplasm] <-> L-Asparagine [cytosol] + H+ [cytosol]
   Genes: WP_068422174.1

30. Arsenite transporter via sodium antiport (periplasm)
   Arsenite [cytosol] + Sodium [periplasm] -> Sodium [cytosol] + Arsenite [periplasm]
   Genes: WP_068425743.1

31. L-aspartate transport in via proton symport (periplasm)
   L-Aspartate [periplasm] + H+ [periplasm] -> L-Aspartate [cytosol] + H+ [cytosol]
   Genes: WP_068427203.1

32. Butanesulfonate transport via ABC system (periplasm)
   ATP [cytosol] + H2O [cytosol] + Butanesulfonate [periplasm] -> ADP [cytosol] + Butanesulfonate [cytosol] + H+ [cytosol] + Phosphate [cytosol]
   Genes: (WP_068421942.1 and WP_068421944.1 and WP_068422258.1) or (WP_068421942.1 and WP_068422258.1 and WP_068430086.1) or (WP_068423365.1 and WP_068430140.1 and WP_084423921.1) or (WP_068429778.1 and WP_068430139.1 and WP_084423840.1)

33. Butyrate transport via proton symport, reversible (periplasm)
   Butyrate (n-C4:0) [periplasm] + H+ [periplasm] <-> Butyrate (n-C4:0) [cytosol] + H+ [cytosol]
   Genes: WP_068424009.1 or WP_068424605.1

34. Butyrate transport via sodium symport (periplasm)
   Butyrate (n-C4:0) [periplasm] + Sodium [periplasm] -> Butyrate (n-C4:0) [cytosol] + Sodium [cytosol]
   Genes: WP_068424605.1

35. Calcium transport via ABC system (periplasm), EC 3.6.3.8
   ATP [cytosol] + H2O [cytosol] + Calcium [periplasm] -> ADP [cytosol] + Calcium [cytosol] + H+ [cytosol] + Phosphate [cytosol]
   Genes: WP_068424612.1

36. L-Cysteinylglycine (Cys-Gly) transport via ABC system (periplasm)
   ATP [cytosol] + H2O [cytosol] + Cys-Gly [periplasm] -> ADP [cytosol] + Cys-Gly [cytosol] + H+ [cytosol] + Phosphate [cytosol]
   Genes: WP_068420421.1 and WP_068427517.1 and WP_068427518.1 and WP_068427526.1 and WP_084423492.1

37. Choline transport via ABC system (periplasm)
   ATP [cytosol] + H2O [cytosol] + Choline [periplasm] -> ADP [cytosol] + Choline [cytosol] + H+ [cytosol] + Phosphate [cytosol]
   Genes: WP_068420574.1 and WP_068420576.1 and WP_068425605.1

38. CITt kt
   Citrate [periplasm] + H+ [periplasm] -> Citrate [cytosol] + H+ [cytosol]
   Genes: WP_068425068.1

39. L-carnitine transport via ABC system (periplasm)
   ATP [cytosol] + H2O [cytosol] + L-Carnitine [periplasm] -> ADP [cytosol] + L-Carnitine [cytosol] + H+ [cytosol] + Phosphate [cytosol]
   Genes: WP_068420574.1 and WP_068420576.1 and WP_068425605.1

40. L-carnitine outward transport (H+ antiport)
   L-Carnitine [periplasm] + H+ [periplasm] <-> L-Carnitine [cytosol] + H+ [cytosol]
   Genes: WP_068424189.1

41. D-carnitine outward transport (H+ antiport)
   D-Carnitine [periplasm] + H+ [periplasm] <-> D-Carnitine [cytosol] + H+ [cytosol]
   Genes: WP_068424189.1

42. Crotonobetaine transport via ABC system (periplasm)
   ATP [cytosol] + H2O [cytosol] + Crotonobetaine [periplasm] -> ADP [cytosol] + Crotonobetaine [cytosol] + H+ [cytosol] + Phosphate [cytosol]

43. Cronobetaine outward transport (H+ antiport)
   Crotonobetaine [periplasm] + H+ [periplasm] <-> Crotonobetaine [cytosol] + H+ [cytosol]
   Genes: WP_068424189.1

44. D-arabinose transport via proton antiport (periplasm)
   H+ [periplasm] + D Arabinose [cytosol] -> H+ [cytosol] + D Arabinose [periplasm]
   Genes: WP_068420732.1 or WP_068427053.1

45. D-lactate transport via proton symport (periplasm)
   H+ [periplasm] + D-Lactate [periplasm] <-> H+ [cytosol] + D-Lactate [cytosol]
   Genes: WP_068424528.1

46. Ethanesulfonate transport via ABC system (periplasm)
   ATP [cytosol] + H2O [cytosol] + Ethanesulfonate [periplasm] -> ADP [cytosol] + Ethanesulfonate [cytosol] + H+ [cytosol] + Phosphate [cytosol]
   Genes: (WP_068421942.1 and WP_068421944.1 and WP_068427682.1) or (WP_068423323.1 and WP_068430140.1 and WP_084423921.1) or (WP_068423365.1 and WP_068430140.1 and WP_084423921.1) or (WP_068429778.1 and WP_068430139.1 and WP_084423840.1)

47. Iron (II) transport via ABC system (GTP) (periplasm)
   GTP [cytosol] + H2O [cytosol] + Fe2+ [periplasm] -> Fe2+ [cytosol] + GDP [cytosol] + H+ [cytosol] + Phosphate [cytosol]
   Genes: WP_084423873.1

48. Iron (III) transport via ABC system (GTP) (periplasm)
   GTP [cytosol] + H2O [cytosol] + Fe3+ [periplasm] -> Fe3+ [cytosol] + GDP [cytosol] + H+ [cytosol] + Phosphate [cytosol]
   Genes: WP_084423873.1

49. Enterochelin transport2 via ABC system periplasm
   ATP [cytosol] + Enterochelin [cytosol] + H2O [cytosol] -> ADP [cytosol] + H+ [cytosol] + Phosphate [cytosol] + Enterochelin [periplasm]
   Genes: WP_068429048.1

50. Enterochelin transport (secretion)
   Enterochelin [cytosol] + H+ [periplasm] -> H+ [cytosol] + Enterochelin [periplasm]
   Genes: WP_068424707.1

51. Formamide transport
   Formamide [cytosol] <-> Formamide [periplasm]

52. D-galactose transport in via proton symport (periplasm)
   D-Galactose [periplasm] + H+ [periplasm] -> D-Galactose [cytosol] + H+ [cytosol]
   Genes: WP_084423957.1

53. D-gluconate transport via proton symport, reversible (periplasm)
   D-Gluconate [periplasm] + H+ [periplasm] <-> D-Gluconate [cytosol] + H+ [cytosol]
   Genes: WP_068424575.1 or WP_068427188.1 or WP_068427252.1

54. D-glucose transport in via proton symport (periplasm)
   D-Glucose [periplasm] + H+ [periplasm] -> D-Glucose [cytosol] + H+ [cytosol]
   Genes: WP_068425978.1 or WP_084423957.1

55. D-glucuronate transport via proton symport, reversible (periplasm)
   D-Glucuronate [periplasm] + H+ [periplasm] <-> D-Glucuronate [cytosol] + H+ [cytosol]
   Genes: WP_084423811.1

56. L-glutamate transport via proton symport, reversible (periplasm)
   L-Glutamate [periplasm] + H+ [periplasm] <-> L-Glutamate [cytosol] + H+ [cytosol]
   Genes: WP_068427203.1

57. Glycine betaine transport via ABC system (periplasm)
   ATP [cytosol] + H2O [cytosol] + Glycine betaine [periplasm] -> ADP [cytosol] + Glycine betaine [cytosol] + H+ [cytosol] + Phosphate [cytosol]
   Genes: WP_068420574.1 and WP_068420576.1 and WP_068425605.1

58. Glycine betaine transport via proton symport (periplasm)
   Glycine betaine [periplasm] + H+ [periplasm] -> Glycine betaine [cytosol] + H+ [cytosol]
   Genes: WP_068424189.1

59. Glycolate transport via proton symport, reversible (periplasm)
   Glycolate [periplasm] + H+ [periplasm] <-> Glycolate [cytosol] + H+ [cytosol]
   Genes: WP_068424528.1

60. H2O transport via diffusion (periplasm)
   H2O [periplasm] <-> H2O [cytosol]
   Genes: WP_068423693.1 (can also be spontaneous)

61. 3-hydroxycinnamic acid transport via proton symport, reversible (periplasm)
   3-hydroxycinnamic acid [periplasm] + H+ [periplasm] <-> 3-hydroxycinnamic acid [cytosol] + H+ [cytosol]
   Genes: WP_084423622.1

62. Hexanoate transport via proton symport, reversible (periplasm)
   H+ [periplasm] + Hexanoate (n-C6:0) [periplasm] <-> H+ [cytosol] + Hexanoate (n-C6:0) [cytosol]
   Genes: WP_068424009.1

63. L-histidine transport via ABC system (periplasm), EC 3.6.3.21
   ATP [cytosol] + H2O [cytosol] + L-Histidine [periplasm] -> ADP [cytosol] + H+ [cytosol] + L-Histidine [cytosol] + Phosphate [cytosol]
   Genes: (WP_068420833.1 and WP_068428053.1) or (WP_068420813.1 and WP_068420815.1 and WP_068420817.1 and WP_068420823.1 and WP_068420975.1)

64. 3-(3-hydroxyphenyl)propionate transport via proton symport, reversible (periplasm)
   3-(3-hydroxy-phenyl)propionate [periplasm] + H+ [periplasm] <-> 3-(3-hydroxy-phenyl)propionate [cytosol] + H+ [cytosol]
   Genes: WP_084423622.1

65. ICITt kt
   H+ [periplasm] + Isocitrate [periplasm] <-> H+ [cytosol] + Isocitrate [cytosol]
   Genes: WP_068425068.1

66. L-isoleucine transport via ABC system (periplasm)
   ATP [cytosol] + H2O [cytosol] + L-Isoleucine [periplasm] -> ADP [cytosol] + H+ [cytosol] + L-Isoleucine [cytosol] + Phosphate [cytosol]
   Genes: WP_068420823.1 and WP_068421718.1 and WP_068432059.1 and WP_068432062.1 and WP_068432065.1

67. L-isoleucine reversible transport via proton symport (periplasm)
   H+ [periplasm] + L-Isoleucine [periplasm] <-> H+ [cytosol] + L-Isoleucine [cytosol]

68. Na+/myo-inositol symporter (periplasm)
   Myo-Inositol [periplasm] + Sodium [periplasm] -> Myo-Inositol [cytosol] + Sodium [cytosol]
   Genes: WP_068430176.1

69. Isethionate transport via ABC system (periplasm)
   ATP [cytosol] + H2O [cytosol] + Isethionic acid [periplasm] -> ADP [cytosol] + H+ [cytosol] + Isethionic acid [cytosol] + Phosphate [cytosol]
   Genes: (WP_068421942.1 and WP_068421944.1 and WP_068422258.1) or (WP_068421942.1 and WP_068421944.1 and WP_068427682.1) or (WP_068421942.1 and WP_068422258.1 and WP_068430086.1) or (WP_068423323.1 and WP_068430140.1 and WP_084423921.1) or (WP_068423365.1 and WP_068430140.1 and WP_084423921.1) or (WP_068429778.1 and WP_068430139.1 and WP_084423840.1)

70. Lactose transport via proton aniport (periplasm)
   Lactose [cytosol] + H+ [periplasm] -> H+ [cytosol] + Lactose [periplasm]
   Genes: WP_068420732.1 or WP_068429112.1

71. L-leucine transport via ABC system (periplasm)
   ATP [cytosol] + H2O [cytosol] + L-Leucine [periplasm] -> ADP [cytosol] + H+ [cytosol] + L-Leucine [cytosol] + Phosphate [cytosol]
   Genes: (WP_068420813.1 and WP_068420815.1 and WP_068420817.1 and WP_068420823.1 and WP_068420975.1) or (WP_068420823.1 and WP_068421718.1 and WP_068432059.1 and WP_068432062.1 and WP_068432065.1)

72. L-lactate reversible transport via proton symport (periplasm)
   H+ [periplasm] + L-Lactate [periplasm] <-> H+ [cytosol] + L-Lactate [cytosol]
   Genes: WP_068424528.1

73. Manganese (Mn+2) transport in via proton symport (periplasm)
   H+ [periplasm] + Mn2+ [periplasm] -> H+ [cytosol] + Mn2+ [cytosol]
   Genes: WP_068422584.1 or (WP_068428763.1 and WP_068428766.1 and WP_068428770.1)

74. Methanesulfonate transport via ABC system (periplasm)
   ATP [cytosol] + H2O [cytosol] + Methanesulfonate [periplasm] -> ADP [cytosol] + H+ [cytosol] + Methanesulfonate [cytosol] + Phosphate [cytosol]
   Genes: (WP_068421942.1 and WP_068421944.1 and WP_068427682.1) or (WP_068423323.1 and WP_068430140.1 and WP_084423921.1) or (WP_068423365.1 and WP_068430140.1 and WP_084423921.1) or (WP_068429778.1 and WP_068430139.1 and WP_084423840.1)

75. Phosphatidate transport via ABC system (n-C12:0, periplasm)
   ATP [cytosol] + H2O [cytosol] + 1,2-didodecanoyl-sn-glycerol 3-phosphate [cytosol] -> ADP [cytosol] + H+ [cytosol] + Phosphate [cytosol] + 1,2-didodecanoyl-sn-glycerol 3-phosphate [periplasm]
   Genes: WP_068423600.1 or WP_084423648.1

76. Phosphatidate transport via ABC system (n-C14:0, periplasm)
   ATP [cytosol] + H2O [cytosol] + 1,2-ditetradecanoyl-sn-glycerol 3-phosphate [cytosol] -> ADP [cytosol] + H+ [cytosol] + Phosphate [cytosol] + 1,2-ditetradecanoyl-sn-glycerol 3-phosphate [periplasm]
   Genes: WP_068423600.1 or WP_084423648.1

77. Phosphatidate transport via ABC system (n-C14:1, periplasm)
   ATP [cytosol] + H2O [cytosol] + 1,2-ditetradec-7-enoyl-sn-glycerol 3-phosphate [cytosol] -> ADP [cytosol] + H+ [cytosol] + Phosphate [cytosol] + 1,2-ditetradec-7-enoyl-sn-glycerol 3-phosphate [periplasm]
   Genes: WP_068423600.1 or WP_084423648.1

78. Phosphatidate transport via ABC system (n-C16:0, periplasm)
   ATP [cytosol] + H2O [cytosol] + 1,2-dihexadecanoyl-sn-glycerol 3-phosphate [cytosol] -> ADP [cytosol] + H+ [cytosol] + Phosphate [cytosol] + 1,2-dihexadecanoyl-sn-glycerol 3-phosphate [periplasm]
   Genes: WP_068423600.1 or WP_084423648.1

79. Phosphatidate transport via ABC system (n-C16:1, periplasm)
   ATP [cytosol] + H2O [cytosol] + 1,2-dihexadec-9-enoyl-sn-glycerol 3-phosphate [cytosol] -> ADP [cytosol] + H+ [cytosol] + Phosphate [cytosol] + 1,2-dihexadec-9-enoyl-sn-glycerol 3-phosphate [periplasm]
   Genes: WP_068423600.1 or WP_084423648.1

80. Phosphatidate transport via ABC system (n-C18:0, periplasm)
   ATP [cytosol] + H2O [cytosol] + 1,2-dioctadecanoyl-sn-glycerol 3-phosphate [cytosol] -> ADP [cytosol] + H+ [cytosol] + Phosphate [cytosol] + 1,2-dioctadecanoyl-sn-glycerol 3-phosphate [periplasm]
   Genes: WP_068423600.1 or WP_084423648.1

81. Phosphatidate transport via ABC system (n-C18:1, periplasm)
   ATP [cytosol] + H2O [cytosol] + 1,2-dioctadec-11-enoyl-sn-glycerol 3-phosphate [cytosol] -> ADP [cytosol] + H+ [cytosol] + Phosphate [cytosol] + 1,2-dioctadec-11-enoyl-sn-glycerol 3-phosphate [periplasm]
   Genes: WP_068423600.1 or WP_084423648.1

82. Phenylacetic acid transport via sodium symport MSF
   Sodium [periplasm] + Phenylacetic acid [periplasm] <-> Sodium [cytosol] + Phenylacetic acid [cytosol]

83. Phosphatidylethanolamine transport via ABC system (n-C12:0, periplasm)
   ATP [cytosol] + H2O [cytosol] + Phosphatidylethanolamine (didodecanoyl, n-C12:0) [cytosol] -> ADP [cytosol] + H+ [cytosol] + Phosphate [cytosol] + Phosphatidylethanolamine (didodecanoyl, n-C12:0) [periplasm]
   Genes: WP_068423600.1 or WP_068427331.1 or WP_084423648.1

84. Phosphatidylethanolamine transport via ABC system (n-C14:0, periplasm)
   ATP [cytosol] + H2O [cytosol] + Phosphatidylethanolamine (ditetradecanoyl, n-C14:0) [cytosol] -> ADP [cytosol] + H+ [cytosol] + Phosphate [cytosol] + Phosphatidylethanolamine (ditetradecanoyl, n-C14:0) [periplasm]
   Genes: WP_068423600.1 or WP_084423648.1

85. Phosphatidylethanolamine transport via ABC system (n-C14:1, periplasm)
   ATP [cytosol] + H2O [cytosol] + Phosphatidylethanolamine (ditetradec-7-enoyl, n-C14:1) [cytosol] -> ADP [cytosol] + H+ [cytosol] + Phosphate [cytosol] + Phosphatidylethanolamine (ditetradec-7-enoyl, n-C14:1) [periplasm]
   Genes: WP_068423600.1 or WP_084423648.1

86. Phosphatidylethanolamine transport via ABC system (n-C16:0, periplasm)
   ATP [cytosol] + H2O [cytosol] + Phosphatidylethanolamine (dihexadecanoyl, n-C16:0) [cytosol] -> ADP [cytosol] + H+ [cytosol] + Phosphate [cytosol] + Phosphatidylethanolamine (dihexadecanoyl, n-C16:0) [periplasm]
   Genes: WP_068423600.1 or WP_068427331.1 or WP_084423648.1

87. Phosphatidylethanolamine transport via ABC system (n-C16:1, periplasm)
   ATP [cytosol] + H2O [cytosol] + Phosphatidylethanolamine (dihexadec-9enoyl, n-C16:1) [cytosol] -> ADP [cytosol] + H+ [cytosol] + Phosphate [cytosol] + Phosphatidylethanolamine (dihexadec-9enoyl, n-C16:1) [periplasm]
   Genes: WP_068423600.1 or WP_068427331.1 or WP_084423648.1

88. Phosphatidylethanolamine transport via ABC system (n-C18:0, periplasm)
   ATP [cytosol] + H2O [cytosol] + Phosphatidylethanolamine (dioctadecanoyl, n-C18:0) [cytosol] -> ADP [cytosol] + H+ [cytosol] + Phosphate [cytosol] + Phosphatidylethanolamine (dioctadecanoyl, n-C18:0) [periplasm]
   Genes: WP_068423600.1 or WP_068427331.1 or WP_084423648.1

89. Phosphatidylethanolamine transport via ABC system (n-C18:1, periplasm)
   ATP [cytosol] + H2O [cytosol] + Phosphatidylethanolamine (dioctadec-11-enoyl, n-C18:1) [cytosol] -> ADP [cytosol] + H+ [cytosol] + Phosphate [cytosol] + Phosphatidylethanolamine (dioctadec-11-enoyl, n-C18:1) [periplasm]
   Genes: WP_068423600.1 or WP_068427331.1 or WP_084423648.1

90. Phosphatidylglycerol transport via ABC system (n-C12:0, periplasm)
   ATP [cytosol] + H2O [cytosol] + Phosphatidylglycerol (didodecanoyl, n-C12:0) [cytosol] -> ADP [cytosol] + H+ [cytosol] + Phosphate [cytosol] + Phosphatidylglycerol (didodecanoyl, n-C12:0) [periplasm]
   Genes: WP_068423600.1 or WP_084423648.1

91. Phosphatidylglycerol transport via ABC system (n-C14:0, periplasm)
   ATP [cytosol] + H2O [cytosol] + Phosphatidylglycerol (ditetradecanoyl, n-C14:0) [cytosol] -> ADP [cytosol] + H+ [cytosol] + Phosphate [cytosol] + Phosphatidylglycerol (ditetradecanoyl, n-C14:0) [periplasm]
   Genes: WP_068423600.1 or WP_084423648.1

92. Phosphatidylglycerol transport via ABC system (n-C14:1, periplasm)
   ATP [cytosol] + H2O [cytosol] + Phosphatidylglycerol (ditetradec-7-enoyl, n-C14:1) [cytosol] -> ADP [cytosol] + H+ [cytosol] + Phosphate [cytosol] + Phosphatidylglycerol (ditetradec-7-enoyl, n-C14:1) [periplasm]
   Genes: WP_068423600.1 or WP_084423648.1

93. Phosphatidylglycerol transport via ABC system (n-C16:0, periplasm)
   ATP [cytosol] + H2O [cytosol] + Phosphatidylglycerol (dihexadecanoyl, n-C16:0) [cytosol] -> ADP [cytosol] + H+ [cytosol] + Phosphate [cytosol] + Phosphatidylglycerol (dihexadecanoyl, n-C16:0) [periplasm]
   Genes: WP_068423600.1 or WP_084423648.1

94. Phosphatidylglycerol transport via ABC system (n-C16:1, periplasm)
   ATP [cytosol] + H2O [cytosol] + Phosphatidylglycerol (dihexadec-9-enoyl, n-C16:1) [cytosol] -> ADP [cytosol] + H+ [cytosol] + Phosphate [cytosol] + Phosphatidylglycerol (dihexadec-9-enoyl, n-C16:1) [periplasm]
   Genes: WP_068423600.1 or WP_084423648.1

95. Phosphatidylglycerol transport via ABC system (n-C18:0, periplasm)
   ATP [cytosol] + H2O [cytosol] + Phosphatidylglycerol (dioctadecanoyl, n-C18:0) [cytosol] -> ADP [cytosol] + H+ [cytosol] + Phosphate [cytosol] + Phosphatidylglycerol (dioctadecanoyl, n-C18:0) [periplasm]
   Genes: WP_068423600.1 or WP_084423648.1

96. Phosphatidylglycerol transport via ABC system (n-C18:1, periplasm)
   ATP [cytosol] + H2O [cytosol] + Phosphatidylglycerol (dioctadec-11-enoyl, n-C18:1) [cytosol] -> ADP [cytosol] + H+ [cytosol] + Phosphate [cytosol] + Phosphatidylglycerol (dioctadec-11-enoyl, n-C18:1) [periplasm]
   Genes: WP_068423600.1 or WP_084423648.1

97. Phosphatidylglycerophosphate transport via ABC system (n-C16:0, periplasm)
   ATP [cytosol] + H2O [cytosol] + Phosphatidylglycerophosphate (dihexadecanoyl, n-C16:0) [cytosol] -> ADP [cytosol] + H+ [cytosol] + Phosphate [cytosol] + Phosphatidylglycerophosphate (dihexadecanoyl, n-C16:0) [periplasm]
   Genes: WP_068423600.1 or WP_068427331.1 or WP_084423648.1

98. Protoheme transport via ABC system (periplasm), EC 3.6.3.41
   ATP [cytosol] + H2O [cytosol] + Protoheme [cytosol] -> ADP [cytosol] + H+ [cytosol] + Phosphate [cytosol] + Protoheme [periplasm]

99. H+/Propionate symporter (periplasm)
   H+ [periplasm] + Propionate (n-C3:0) [periplasm] -> H+ [cytosol] + Propionate (n-C3:0) [cytosol]
   Genes: WP_068424605.1

100. Na+/Propionate symporter (periplasm)
   Sodium [periplasm] + Propionate (n-C3:0) [periplasm] -> Sodium [cytosol] + Propionate (n-C3:0) [cytosol]
   Genes: WP_068424605.1

101. L-proline transport via ABC system (periplasm)
   ATP [cytosol] + H2O [cytosol] + L-Proline [periplasm] -> ADP [cytosol] + H+ [cytosol] + Phosphate [cytosol] + L-Proline [cytosol]
   Genes: (WP_068420574.1 and WP_068420576.1 and WP_068425605.1) or (WP_068420813.1 and WP_068420815.1 and WP_068420817.1 and WP_068420823.1 and WP_068420975.1)

102. L-proline reversible transport via proton symport (periplasm)
   H+ [periplasm] + L-Proline [periplasm] <-> H+ [cytosol] + L-Proline [cytosol]
   Genes: WP_068424189.1

103. L-Prolinylglycine (Pro-Gly) transport via ABC system (periplasm)
   ATP [cytosol] + H2O [cytosol] + L-Prolinylglycine [periplasm] -> ADP [cytosol] + H+ [cytosol] + Phosphate [cytosol] + L-Prolinylglycine [cytosol]
   Genes: WP_068420421.1 and WP_068427517.1 and WP_068427518.1 and WP_068427526.1 and WP_084423492.1

104. Putrescine transport via ABC system (periplasm), EC 3.6.3.31
   ATP [cytosol] + H2O [cytosol] + Putrescine [periplasm] -> ADP [cytosol] + H+ [cytosol] + Phosphate [cytosol] + Putrescine [cytosol]
   Genes: WP_068421107.1

105. Pyruvate reversible transport via proton symport (periplasm)
   H+ [periplasm] + Pyruvate [periplasm] <-> H+ [cytosol] + Pyruvate [cytosol]
   Genes: WP_068424605.1

106. Pyruvate transport via sodium symport
   Sodium [periplasm] + Pyruvate [periplasm] -> Sodium [cytosol] + Pyruvate [cytosol]
   Genes: WP_068424605.1

107. D-ribose transport via ABC system (periplasm), EC 3.6.3.17
   ATP [cytosol] + H2O [cytosol] + D-Ribose [periplasm] -> ADP [cytosol] + H+ [cytosol] + Phosphate [cytosol] + D-Ribose [cytosol]
   Genes: WP_068430216.1

108. Salmochelin S4 transport via ABC system periplasm
   ATP [cytosol] + H2O [cytosol] + Salmochelin-S4 [cytosol] -> ADP [cytosol] + H+ [cytosol] + Phosphate [cytosol] + Salmochelin-S4 [periplasm]
   Genes: WP_068429048.1

109. Shikimate transport in via proton symport (periplasm)
   H+ [periplasm] + Shikimate [periplasm] -> H+ [cytosol] + Shikimate [cytosol]
   Genes: WP_068422610.1 or WP_068427564.1

110. Spermidine transport out via proton antiport (periplasm)
   Spermidine [cytosol] + H+ [periplasm] -> H+ [cytosol] + Spermidine [periplasm]
   Genes: WP_068422008.1 and WP_084423558.1

111. Sulfoacetate transport via ABC system (periplasm)
   ATP [cytosol] + H2O [cytosol] + Sulfoacetate [periplasm] -> ADP [cytosol] + H+ [cytosol] + Phosphate [cytosol] + Sulfoacetate [cytosol]
   Genes: (WP_068423365.1 and WP_068430140.1 and WP_084423921.1) or (WP_068429778.1 and WP_068430139.1 and WP_084423840.1)

112. Uracil transport in via proton symport (periplasm)
   H+ [periplasm] + Uracil [periplasm] -> H+ [cytosol] + Uracil [cytosol]
   Genes: WP_068428934.1

113. Urea transport via facilitate diffusion (periplasm)
   Urea [periplasm] <-> Urea [cytosol]

114. L-valine transport via ABC system (periplasm)
   ATP [cytosol] + H2O [cytosol] + L-Valine [periplasm] -> ADP [cytosol] + H+ [cytosol] + Phosphate [cytosol] + L-Valine [cytosol]
   Genes: WP_068420823.1 and WP_068421718.1 and WP_068432059.1 and WP_068432062.1 and WP_068432065.1

115. L-valine reversible transport via proton symport (periplasm)
   H+ [periplasm] + L-Valine [periplasm] <-> H+ [cytosol] + L-Valine [cytosol]

116. Vanillinproton symport transport
   H+ [periplasm] + Vanillin [periplasm] <-> H+ [cytosol] + Vanillin [cytosol]
   Genes: WP_068422225.1

117. L-arabinose transport via proton symport (periplasm)
   L-Arabinose [periplasm] + H+ [periplasm] <-> L-Arabinose [cytosol] + H+ [cytosol]
   Genes: WP_068423173.1

118. L-arabinose transport via proton antiport (periplasm)
   L-Arabinose [cytosol] + H+ [periplasm] -> H+ [cytosol] + L-Arabinose [periplasm]
   Genes: WP_068420732.1 or WP_068429112.1

119. L-arginine transport via ABC system (periplasm), EC 3.6.3.21
   ATP [cytosol] + H2O [cytosol] + L-Arginine [periplasm] -> ADP [cytosol] + L-Arginine [cytosol] + H+ [cytosol] + Phosphate [cytosol]
   Genes: WP_068420833.1 and WP_068428053.1

120. L-arginine transport out via proton antiport (cytoplasm to periplasm)
   L-Arginine [cytosol] + H+ [periplasm] -> H+ [cytosol] + L-Arginine [periplasm]
   Genes: WP_068420510.1

121. Arsenate reversible transport via symport (periplasm)
   H+ [periplasm] + Arsenate [periplasm] <-> Arsenate [cytosol] + H+ [cytosol]

122. Arsenate transporter via sodium antiport (periplasm)
   Arsenate [cytosol] + Sodium [periplasm] -> Sodium [cytosol] + Arsenate [periplasm]
   Genes: WP_068425743.1

123. L-cysteine uptake via ABC system (periplasm), EC 3.6.3.21
   ATP [cytosol] + H2O [cytosol] + L-Cysteine [periplasm] -> ADP [cytosol] + L-Cysteine [cytosol] + H+ [cytosol] + Phosphate [cytosol]
   Genes: WP_068420833.1 and WP_068421970.1 and WP_068431589.1

124. L-cysteine export via facilitated transport
   L-Cysteine [cytosol] -> L-Cysteine [periplasm]
   Genes: WP_068423499.1

125. Glutathione export via ABC system (cytoplasm to periplasm)
   ATP [cytosol] + Reduced glutathione [cytosol] + H2O [cytosol] -> ADP [cytosol] + H+ [cytosol] + Phosphate [cytosol] + Reduced glutathione [periplasm]
   Genes: WP_068423634.1

126. Reduced glutathione via ABC system (periplasm)
   ATP [cytosol] + H2O [cytosol] + Reduced glutathione [periplasm] -> ADP [cytosol] + Reduced glutathione [cytosol] + H+ [cytosol] + Phosphate [cytosol]
   Genes: (WP_068420420.1 and WP_068420421.1 and WP_068421991.1 and WP_068426578.1) or (WP_068420420.1 and WP_068420421.1 and WP_068421991.1 and WP_084423492.1) or (WP_068420420.1 and WP_068420421.1 and WP_068426576.1 and WP_084423492.1)

127. L-lysine transport via ABC system (periplasm), EC 3.6.3.21
   ATP [cytosol] + H2O [cytosol] + L-Lysine [periplasm] -> ADP [cytosol] + H+ [cytosol] + L-Lysine [cytosol] + Phosphate [cytosol]
   Genes: WP_068420833.1 and WP_068428053.1

128. L-lysine transport out via proton antiport (cytoplasm to periplasm)
   L-Lysine [cytosol] + H+ [periplasm] -> H+ [cytosol] + L-Lysine [periplasm]
   Genes: WP_068420510.1 or WP_068430810.1

129. Melibiose transport in via symport (periplasm)
   H+ [periplasm] + Melibiose [periplasm] -> H+ [cytosol] + Melibiose [cytosol]

130. Melibiose transport in via antiport (periplasm)
   Melibiose [cytosol] + H+ [periplasm] -> H+ [cytosol] + Melibiose [periplasm]
   Genes: WP_068420732.1 or WP_068429112.1

131. L-threonine transport via ABC system (periplasm)
   ATP [cytosol] + H2O [cytosol] + L-Threonine [periplasm] -> ADP [cytosol] + H+ [cytosol] + Phosphate [cytosol] + L-Threonine [cytosol]
   Genes: WP_068420823.1 and WP_068421718.1 and WP_068432059.1 and WP_068432062.1 and WP_068432065.1

132. L-threonine efflux transport via proton antiport (periplasm)
   L-Threonine [cytosol] + H+ [periplasm] -> H+ [cytosol] + L-Threonine [periplasm]
   Genes: WP_084423752.1

Genes: WP_068422890.1, WP_068421985.1, WP_068428309.1, WP_068429828.1, WP_084423830.1, WP_068424605.1, WP_068423398.1, WP_068432404.1, WP_068423173.1, WP_068420732.1, WP_068429112.1, WP_068420833.1, WP_068428053.1, WP_068420510.1, WP_068422174.1, WP_068425743.1, WP_068427203.1, WP_068421942.1, WP_068421944.1, WP_068422258.1, WP_068430086.1, WP_068423365.1, WP_068430140.1, WP_084423921.1, WP_068429778.1, WP_068430139.1, WP_084423840.1, WP_068424009.1, WP_068424612.1, WP_068420421.1, WP_068427517.1, WP_068427518.1, WP_068427526.1, WP_084423492.1, WP_068420574.1, WP_068420576.1, WP_068425605.1, WP_068425068.1, WP_068424189.1, WP_068421970.1, WP_068431589.1, WP_068423499.1, WP_068427053.1, WP_068424528.1, WP_068427682.1, WP_068423323.1, WP_084423873.1, WP_068429048.1, WP_068424707.1, WP_084423957.1, WP_068424575.1, WP_068427188.1, WP_068427252.1, WP_068425978.1, WP_084423811.1, WP_068423634.1, WP_068420420.1, WP_068421991.1, WP_068426578.1, WP_068426576.1, WP_068423693.1, WP_084423622.1, WP_068420813.1, WP_068420815.1, WP_068420817.1, WP_068420823.1, WP_068420975.1, WP_068421718.1, WP_068432059.1, WP_068432062.1, WP_068432065.1, WP_068430176.1, WP_068430810.1, WP_068422584.1, WP_068428763.1, WP_068428766.1, WP_068428770.1, WP_068423600.1, WP_084423648.1, WP_068427331.1, WP_068421107.1, WP_068430216.1, WP_068422610.1, WP_068427564.1, WP_068422008.1, WP_084423558.1, WP_084423752.1, WP_068428934.1, WP_068422225.1